Organism: Anthoceros agrestis
Source: MapMan bin assignment (PLAZA 5.0)

Genes assigned to this bin (1):
- AagrBONN_evm.TU.Sc2ySwM_117.2489

MapMan bin: Protein biosynthesis > translation initiation > Pre-Initiation Complex (PIC) module > eIF3 mRNA-to-PIC binding complex > component eIF3f
Identifier: 17.4.1.3.6
Parent bin: Protein biosynthesis > translation initiation > Pre-Initiation Complex (PIC) module > eIF3 mRNA-to-PIC binding complex
